AGORA2 Pantoea agglomerans P10c: Glyoxylate and dicarboxylate metabolism
Organism: Pantoea agglomerans P10c
14 reactions and 19 genes.
Reactions are grouped by the subsystem they have in other AGORA2 strains.

reaction | equation | compartment | EC | gene rule | PMID
Formate Dehydrogenase | Formate + NAD+ => CO2 + NADH | cytoplasm | 1.2.1.2 | Pantoea_agglomerans_P10c__.RAST.CDS.164 or Pantoea_agglomerans_P10c__.RAST.CDS.1 or Pantoea_agglomerans_P10c__.RAST.CDS.3455 or Pantoea_agglomerans_P10c__.RAST.CDS.491 or Pantoea_agglomerans_P10c__.RAST.CDS.1498 or Pantoea_agglomerans_P10c__.RAST.CDS.1496 or Pantoea_agglomerans_P10c__.RAST.CDS.1497 or Pantoea_agglomerans_P10c__.RAST.CDS.1500 | -
Glycolaldehyde dehydrogenase | glycolaldehyde + H2O + NAD+ <=> glycolate + 2 H+ + NADH | cytoplasm | 1.2.1.21 | Pantoea_agglomerans_P10c__.RAST.CDS.3378 | -
Glyoxylate synthase, reversible | CoA + H+ + L-malate <=> Acetyl-CoA + glyoxylate + H2O | cytoplasm | 2.3.3.9 | Pantoea_agglomerans_P10c__.RAST.CDS.1639 | -
Glyoxylate Oxidase | glyoxylate + H2O + NAD+ => 2 H+ + NADH + oxalate(2-) | cytoplasm | - | Pantoea_agglomerans_P10c__.RAST.CDS.3819 or Pantoea_agglomerans_P10c__.RAST.CDS.2949 | -
Glycolate dehydrogenase (NAD) | glyoxylate + H+ + NADH => glycolate + NAD+ | cytoplasm | 1.1.1.26 | unknown gene and Pantoea_agglomerans_P10c__.RAST.CDS.378 | -
Glycolate Dehydrogenase (NADP) | glyoxylate + H+ + NADPH => glycolate + NADP+ | cytoplasm | 1.1.1.79 | Pantoea_agglomerans_P10c__.RAST.CDS.378 and unknown gene | -
hydroxypyruvate isomerase | 3-hydroxypyruvate <=> 2-Hydroxy-3-oxopropanoate | cytoplasm | 5.3.1.22 | Pantoea_agglomerans_P10c__.RAST.CDS.93 or Pantoea_agglomerans_P10c__.RAST.CDS.3872 | -
tartronate semialdehyde reductase irreversible | 2-Hydroxy-3-oxopropanoate + H+ + NADH => D-glycerate + NAD+ | cytoplasm | - | Pantoea_agglomerans_P10c__.RAST.CDS.4439 | -
(R,R)-tartrate carboxy-lyase (D-glycerate-forming) | H+ + L-tartrate <=> CO2 + D-glycerate | cytoplasm | 4.1.1.73 | Pantoea_agglomerans_P10c__.RAST.CDS.1749 and Pantoea_agglomerans_P10c__.RAST.CDS.1749 | -
tartronate semialdehyde reductase, NADP | 2-Hydroxy-3-oxopropanoate + H+ + NADPH <=> D-glycerate + NADP+ | cytoplasm | 1.1.1.60 | Pantoea_agglomerans_P10c__.RAST.CDS.4439 | -
lacaldehyde reductase (S-propane-1,2-diol forming) | H+ + (S)-lactaldehyde + NADH <=> (S)-propane-1,2-diol + NAD+ | cytoplasm | 1.1.1.77 | Pantoea_agglomerans_P10c__.RAST.CDS.384 | -
Phosphoglycolate Phosphatase | 2-phosphonatoglycolate(3-) + H2O => glycolate + phosphate | cytoplasm | 3.1.3.18 | Pantoea_agglomerans_P10c__.RAST.CDS.1084 | -
tartrate dehydrogenase | NAD+ + L-tartrate <=> H+ + NADH + Oxaloglycolate | cytoplasm | 1.1.1.93 | Pantoea_agglomerans_P10c__.RAST.CDS.1749 and Pantoea_agglomerans_P10c__.RAST.CDS.1749 | -
meso-Tartaric acid:NAD+ oxidoreductase | NAD+ + meso-Tartrate <=> H+ + NADH + Oxaloglycolate | cytoplasm | 1.1.1.93 | Pantoea_agglomerans_P10c__.RAST.CDS.1749 and Pantoea_agglomerans_P10c__.RAST.CDS.1749 | -